One subsystem of AGORA2 Micromonospora aurantiaca ATCC 27029, a genome-scale metabolic model of Micromonospora aurantiaca ATCC 27029, version 2.01: 12 reactions and 17 genes.
Reactions are grouped by the subsystem they have in other AGORA2 strains.

- L-Aspartate 4-semialdehyde + Pyruvate <-> 4-hydroxy-tetrahydrodipicolinate + H2O + H+ in the cytoplasm. 4-hydroxy-tetrahydrodipicolinate synthase, encoded by 644283.3.3147.peg or 644283.3.4235.peg.
- 4-hydroxy-tetrahydrodipicolinate + H+ + NADH <-> H2O + NAD+ + 2,3,4,5-Tetrahydrodipicolinate in the cytoplasm. 4-hydroxy-tetrahydrodipicolinate reductase, encoded by 644283.3.3140.peg.
- LL-2,6-Diaminoheptanedioate + 2-Oxoglutarate <-> L-glutamate + H2O + H+ + 2,3,4,5-Tetrahydrodipicolinate in the cytoplasm. L,L-diaminopimelate aminotransferase (EC 2.6.1.83), encoded by 644283.3.1127.peg. MetaNetX MNXR33992.
- 2-Oxoglutarate + N-Succinyl-LL-2,6-diaminoheptanedioate <-> L-glutamate + N-Succinyl-2-L-amino-6-oxoheptanedioate in the cytoplasm. succinyldiaminopimelate transaminase (EC 2.6.1.17), encoded by 644283.3.4664_9.peg. MetaNetX MNXR32377.
- H2O + Succinyl-CoA + 2,3,4,5-Tetrahydrodipicolinate -> CoA + N-Succinyl-2-L-amino-6-oxoheptanedioate in the cytoplasm. tetrahydrodipicolinate succinylase (EC 2.3.1.117), encoded by 644283.3.4657.peg. MetaNetX MNXR5036.
- N2-Acetyl-L-aminoadipyl-delta-phosphate + NADPH -> N2-Acetyl-L-aminoadipate semialdehyde + NADP+ + phosphate in the cytoplasm. Lysine biosynthesis AAA pathway 2/AcetylCoA to Lysine, encoded by g.2745.peg.4201 or g.2745.peg.5746. MetaNetX MNXR22677.
- H2O + N6-Acetyl-LL-2,6-diaminoheptanedioate <-> LL-2,6-Diaminoheptanedioate + Acetate in the cytoplasm. N-acetyl-L,L-diaminopimelate deacetylase (EC 3.5.1.47), encoded by 644283.3.3204_17.peg. MetaNetX MNXR6536.
- LL-2,6-Diaminoheptanedioate <-> meso-2,6-Diaminoheptanedioate in the cytoplasm. diaminopimelate epimerase (EC 5.1.1.7), encoded by g.2745.peg.927. MetaNetX MNXR1432.
- meso-2,6-Diaminoheptanedioate + H+ -> CO2 + L-lysine in the cytoplasm. diaminopimelate decarboxylase (EC 4.1.1.20), encoded by g.2745.peg.3077 or g.2745.peg.1324 or g.2745.peg.4997. MetaNetX MNXR1430.
- L-lysine <-> (3S)-3,6-Diaminohexanoate in the cytoplasm. Lysine 2,3-aminomutase (EC 5.4.3.2), encoded by g.2745.peg.2783. MetaNetX MNXR3345.
- (3S)-3,6-Diaminohexanoate <-> (3S,5S)-3,5-Diaminocaproate in the cytoplasm. (3S)-3,6-Diaminohexanoate 5,6-aminomutase (EC 5.4.3.3), encoded by g.2745.peg.2711 or g.2745.peg.2669. MetaNetX MNXR6765.
- H2O + N-Succinyl-LL-2,6-diaminoheptanedioate -> LL-2,6-Diaminoheptanedioate + Succinate in the cytoplasm. succinyl-diaminopimelate desuccinylase (EC 3.5.1.18), encoded by 644283.3.4656.peg. MetaNetX MNXR4792.

Subsystem: Lysine metabolism